Pathway: Biosynthesis of various plant secondary metabolites - Cronobacter muytjensii
KEGG pathway cmw00999
Organism: Cronobacter muytjensii (Prokaryotes > Bacteria > Enterobacteria > Cronobacter)
Projected from a reference pathway through KEGG orthologs, so not all of it need apply to this organism.
Class: Metabolism > Biosynthesis of other secondary metabolites

Reactions
* L-Methionine => S-Adenosyl-L-methionine. Orthophosphate + Diphosphate + S-Adenosyl-L-methionine <=> ATP + L-Methionine + H2O (R00177, EC 2.5.1.6). Catalysed by S-adenosylmethionine synthetase: AFK63_02195.
* cis-beta-D-Glucosyl-2-hydroxycinnamate => cis-2-Hydroxycinnamate. cis-beta-D-Glucosyl-2-hydroxycinnamate + H2O <=> cis-2-Hydroxycinnamate + D-Glucose (R04998, EC 3.2.1.21). Catalysed by beta-glucosidase: AFK63_05160.
* 3-Dehydroshikimate => 3,5-Dehydroshikimate. 3-Dehydroshikimate + NADP+ <=> 3,5-Dehydroshikimate + NADPH + H+ (R12885, EC 1.1.1.25). Catalysed by shikimate dehydrogenase: AFK63_00585.
